Urate degradation in Caryophanon tenue

Class: Purine metabolism. Proteins placed by automatic annotation (unreviewed entries).

Sub-pathway: (S)-allantoin from urate
Step 3 of 3: 2-oxo-4-hydroxy-4-carboxy-5-ureidoimidazoline decarboxylase (EC 4.1.1.97). Genes: A6M13_02825 (A0A1C0YEM6)
  5-hydroxy-2-oxo-4-ureido-2,5-dihydro-1H-imidazole-5-carboxylate + H(+) = (S)-allantoin + CO2 [RHEA:26301]
